CDP-diacylglycerol biosynthesis in Dyella japonica A8

Class: Phospholipid metabolism. Proteins placed by automatic annotation (unreviewed entries).

Sub-pathway: CDP-diacylglycerol from sn-glycerol 3-phosphate
Step 1 of 3: glycerol-3-phosphate 1-O-acyltransferase (EC 2.3.1.15). Genes: plsB (HY57_02335, A0A075JXI2)
  sn-glycerol 3-phosphate + an acyl-CoA = a 1-acyl-sn-glycero-3-phosphate + CoA [RHEA:15325]
Step 3 of 3: phosphatidate cytidylyltransferase (EC 2.7.7.41). Genes: HY57_18225 (A0A075K4E5)
  a 1,2-diacyl-sn-glycero-3-phosphate + CTP + H(+) = a CDP-1,2-diacyl-sn-glycerol + diphosphate [RHEA:16229]
